Isoprenoid biosynthesis in Methanotorris igneus Kol 5

Genome GCF_000214415.1 (Euryarchaeota); 6 of 18 orthologous groups present.

- GldA, Glycerol dehydrogenase (COG0371; EC 1.1.1.6): METIG_RS05570 (WP_013799250.1, 333 aa)
  glycerol + NAD(+) = dihydroxyacetone + NADH + H(+)
- PksG, 3-hydroxy-3-methylglutaryl CoA synthase (COG3425; EC 2.3.3.10): METIG_RS07315 (WP_013799577.1, 348 aa)
  acetoacetyl-CoA + acetyl-CoA + H2O = (3S)-3-hydroxy-3-methylglutaryl-CoA + CoA + H(+)
- HMG1, Hydroxymethylglutaryl-CoA reductase (COG1257; EC 1.1.1.34): METIG_RS07510 (WP_013799614.1, 406 aa)
  (R)-mevalonate + 2 NADP(+) + CoA = (3S)-3-hydroxy-3-methylglutaryl-CoA + 2 NADPH + 2 H(+)
- ERG12, Mevalonate kinase (COG1577; EC 2.7.1.36): METIG_RS01000 (WP_013798369.1, 317 aa)
  (R)-mevalonate + ATP = (R)-5-phosphomevalonate + ADP + H(+)
- LldD, Isopentenyl-diphosphate delta-isomerase (COG1304; EC 5.3.3.2): METIG_RS06355 (WP_013799397.1, 359 aa)
  isopentenyl diphosphate = dimethylallyl diphosphate
- IspA, Geranylgeranyl pyrophosphate synthase (COG0142; EC 2.5.1.10): METIG_RS06345 (WP_013799395.1, 320 aa)
  isopentenyl diphosphate + (2E)-geranyl diphosphate = (2E,6E)-farnesyl diphosphate + diphosphate
Not found in this genome: GlpA (COG0578), GpsA (COG0240), DAK1 (COG2376), ERG8 (COG3890), MVD1 (COG3407), Idi (COG1443), Dxr (COG0743), IspD (COG1211), IspE (COG1947), IspF (COG0245), IspG (COG0821), IspH (COG0761)
